One subsystem of EMBL GEMs Aquaspirillum serpens DSM 68, a genome-scale metabolic model of Aquaspirillum serpens DSM 68: 12 reactions and 6 genes.
The model file names no subsystems; reactions are grouped by the subsystem or pathway that their identifiers have in BiGG, VMH, KEGG or MetaCyc, so a group may be only a fragment of its pathway.

- H2O + Two linked disacharide pentapeptide and tripeptide murein units (uncrosslinked, middle of chain) -> D-Alanine + Two linked disacharide tetrapeptide and tripeptide murein units (uncrosslinked, middle of chain) in the periplasm. Murein D,D-carboxypeptidase (murein5p3p) (periplasm) (EC 3.4.16.4), encoded by WP_022654527.1.
- H2O + Two linked disacharide tetrapeptide and tripeptide murein units (uncrosslinked, middle of chain) -> D-Alanine + Two linked disacharide tripeptide murein units (uncrosslinked, middle of chain) in the periplasm. Murein L,D-carboxypeptidase (murein4p3p) (periplasm) (EC 3.4.17.13), no gene assigned.
- 2 Undecaprenyl-diphospho-N-acetylmuramoyl-(N-acetylglucosamine)-L-ala-D-glu-meso-2,6-diaminopimeloyl-D-ala-D-ala [cytosol] -> 2 H+ [cytosol] + 2 Undecaprenyl diphosphate [cytosol] + Two linked disacharide pentapeptide murein units (uncrosslinked, middle of chain) [periplasm]. Murein polymerizing transglycosylase, encoded by WP_022653295.1 or WP_027405046.1 or (WP_022653295.1 and WP_022653891.1).
- Two linked disacharide pentapeptide murein units (uncrosslinked, middle of chain) -> D-Alanine + Two disacharide linked murein units, pentapeptide crosslinked tetrapeptide (A2pm->D-ala) (middle of chain) in the periplasm. Murein crosslinking transpeptidase 1A:(A2pm->D-ala) (periplasm), encoded by WP_022653295.1 or WP_022653876.1 or WP_052165416.1.
- H2O + Two disacharide linked murein units, pentapeptide crosslinked tetrapeptide (A2pm->D-ala) (middle of chain) -> D-Alanine + Two disacharide linked murein units, tetrapeptide corsslinked tetrapeptide (A2pm->D-ala) (middle of chain) in the periplasm. Murein D,D-carboxypeptidase (murein5px4p) (periplasm) (EC 3.4.16.4), encoded by WP_022654527.1.
- Two linked disacharide pentapeptide murein units (uncrosslinked, middle of chain) -> D-Alanyl-D-alanine + Two disacharide linked murein units, pentapeptide corsslinked tripeptide (A2pm->A2pm) (middle of chain) in the periplasm. Murein crosslinking transpeptidase 1B:(A2pm->A2pm) (periplasm), encoded by WP_022653295.1.
- H2O + Two linked disacharide pentapeptide murein units (uncrosslinked, middle of chain) -> D-Alanine + Two linked disacharide pentapeptide and tetrapeptide murein units (uncrosslinked, middle of chain) in the periplasm. Murein D,D-carboxypeptidase (murein5p5p) (periplasm) (EC 3.4.16.4), encoded by WP_022654527.1.
- H2O + Two linked disacharide pentapeptide and tetrapeptide murein units (uncrosslinked, middle of chain) -> D-Alanine + Two linked disacharide tetrapeptide murein units (uncrosslinked, middle of chain) in the periplasm. Murein D,D-carboxypeptidase (murein5p4p) (periplasm) (EC 3.4.16.4), encoded by WP_022654527.1.
- H2O + Two linked disacharide tetrapeptide murein units (uncrosslinked, middle of chain) -> D-Alanine + Two linked disacharide tetrapeptide and tripeptide murein units (uncrosslinked, middle of chain) in the periplasm. Murein L,D-carboxypeptidase (murein4p4p) (periplasm) (EC 3.4.17.13), no gene assigned.
- Undecaprenyl-diphospho-N-acetylmuramoyl-(N-acetylglucosamine)-L-ala-D-glu-meso-2,6-diaminopimeloyl-D-ala-D-ala [cytosol] + Two linked disacharide pentapeptide murein units (uncrosslinked, middle of chain) [periplasm] -> H+ [cytosol] + Undecaprenyl diphosphate [cytosol] + Three linked disacharide pentapeptide murein units (uncrosslinked, middle of chain) [periplasm]. Murein polymerizing transglycosylase 2 (three linked units), encoded by WP_022653295.1 or WP_027405046.1 or (WP_022653295.1 and WP_022653891.1).
- Three linked disacharide pentapeptide murein units (uncrosslinked, middle of chain) -> 2 D-Alanine + Three disacharide linked murein units (pentapeptide crosslinked tetrapeptide (A2pm->D-ala) tetrapeptide corsslinked tetrapeptide (A2pm->D-ala)) (middle of chain) in the periplasm. Murein crosslinking transpeptidase 1A:(A2pm->D-ala) (periplasm), encoded by WP_022653295.1 or WP_022653876.1 or WP_052165416.1.
- H2O + Three disacharide linked murein units (pentapeptide crosslinked tetrapeptide (A2pm->D-ala) tetrapeptide corsslinked tetrapeptide (A2pm->D-ala)) (middle of chain) -> D-Alanine + Three disacharide linked murein units (tetrapeptide crosslinked tetrapeptide (A2pm->D-ala) & tetrapeptide corsslinked tetrapeptide (A2pm->D-ala)) (middle of chain) in the periplasm. Murein D,D-carboxypeptidase (murein5px4px4p) (periplasm) (EC 3.4.16.4), encoded by WP_022654527.1.

Genes: WP_022653295.1, WP_022653876.1, WP_052165416.1, WP_022654527.1, WP_027405046.1, WP_022653891.1

Subsystem: Murein Biosynthesis